UDP-4-deoxy-4-formamido-beta-L-arabinose biosynthesis in Proteus mirabilis

Class: Nucleotide-sugar biosynthesis. Proteins placed by automatic annotation (unreviewed entries).

Sub-pathway: UDP-4-deoxy-4-formamido-beta-L-arabinose from UDP-alpha-D-glucuronate
Step 1 of 3: UDP-glucuronic acid oxidase (UDP-4-keto-hexauronic acid decarboxylating) (EC 1.1.1.305); UDP-4-amino-4-deoxy-L-arabinose formyltransferase (EC 2.1.2.13). Genes: arnA (C9E3L0)
  UDP-alpha-D-glucuronate + NAD(+) = UDP-beta-L-threo-pentopyranos-4-ulose + CO2 + NADH [RHEA:24702]
  UDP-4-amino-4-deoxy-beta-L-arabinose + (6R)-10-formyltetrahydrofolate = UDP-4-deoxy-4-formamido-beta-L-arabinose + (6S)-5,6,7,8-tetrahydrofolate + H(+) [RHEA:24706]
